MapMan bin: Amino acid metabolism > degradation > branched-chain amino acid > branched-chain alpha-keto acid dehydrogenase complex > E1 2-oxoisovalerate dehydrogenase subcomplex
Species: Saccharum spontaneum
Database: MapMan bin assignment (PLAZA 5.0)
Identifier: 4.2.7.2.1
Parent bin: Amino acid metabolism > degradation > branched-chain amino acid > branched-chain alpha-keto acid dehydrogenase complex
Child terms with annotated genes: Amino acid metabolism > degradation > branched-chain amino acid > branched-chain alpha-keto acid dehydrogenase complex > E1 2-oxoisovalerate dehydrogenase subcomplex > subunit beta (1)

Amino acid metabolism > degradation > branched-chain amino acid > branched-chain alpha-keto acid dehydrogenase complex > E1 2-oxoisovalerate dehydrogenase subcomplex > subunit beta (1):
Sspon.02G0023850-2C
